# Protein biosynthesis > organelle machinery > plastidial ribosome > plastidial ribosome-associated proteins > ribosome biogenesis factor (PAC)

Organism: Beta vulgaris
Source: MapMan bin assignment (PLAZA 5.0)

Genes assigned to this bin (1):
- EL10Ac4g09090

Identifier: 17.7.2.3.2
Parent bin: Protein biosynthesis > organelle machinery > plastidial ribosome > plastidial ribosome-associated proteins
